Pathway: Cobalamin transport and metabolism - Fluviispira sanaruensis
KEGG pathway sbf04980
Organism: Fluviispira sanaruensis (Prokaryotes > Bacteria > Bdellovibrionota > Fluviispira)
Derived from the reference map by orthology, which does not show that the pathway is active here.
Class: Organismal Systems > Digestive system

Interactions and regulation (reference wiring, genes placed by orthology)
* JCM31447_308800 [MMAB] activates Cob(II)alamin by binding.
* Cobamide coenzyme binds JCM31447_27570 [MMAA].

Genes
* JCM31447_308800: ATP:cob(I)alamin adenosyltransferase [K00798; EC 2.5.1.17]
* JCM31447_27570: methylmalonyl Co-A mutase-associated GTPase MeaB [K07588; EC 3.6.5.-]
* JCM31447_10940: methionine synthase [K00548; EC 2.1.1.13]
